# Sulfur metabolism - Amphiura filiformis
KEGG pathway afil00920
Organism: Amphiura filiformis (Eukaryotes > Animals > other Deuterostomes > Echinoderms)
The steps and any description are KEGG's general ones. This genome's genes are matched to them by orthology.
Only part of this genome's gene assignments is listed here.
Class: Metabolism > Energy metabolism

Reactions:
Sulfate <=> Adenylyl sulfate. ATP + Sulfate <=> Diphosphate + Adenylyl sulfate (R00529, EC 2.7.7.4). Catalysed by 3'-phosphoadenosine 5'-phosphosulfate synthase: 140171814.
Adenylyl sulfate => 3'-Phosphoadenylyl sulfate. ATP + Adenylyl sulfate <=> ADP + 3'-Phosphoadenylyl sulfate (R00509, EC 2.7.1.25). Catalysed by 3'-phosphoadenosine 5'-phosphosulfate synthase: 140171814.
O-Acetyl-L-serine + Hydrogen sulfide => L-Cysteine. O-Acetyl-L-serine + Hydrogen sulfide <=> L-Cysteine + Acetate (R00897, EC 2.5.1.47). Catalysed by cysteine synthase: 140153258.
3'-Phosphoadenylyl sulfate => Adenylyl sulfate. 3'-Phosphoadenylyl sulfate + H2O <=> Adenylyl sulfate + Orthophosphate (R00508, EC 3.1.3.7). Catalysed by 3'(2'), 5'-bisphosphate nucleotidase: 140153770; Golgi-resident PAP phosphatase: 140140012.
Sulfite => Sulfate. Sulfite + Oxygen + H2O <=> Sulfate + Hydrogen peroxide (R00533, EC 1.8.3.1). Catalysed by sulfite oxidase: 140146766.
Hydrogen sulfide => S-Sulfanylglutathione. Hydrogen sulfide + Glutathione + Quinone <=> S-Sulfanylglutathione + Hydroquinone (R11929, EC 1.8.5.8). Catalysed by eukaryotic sulfide quinone oxidoreductase: 140137292.
S-Sulfanylglutathione => Sulfite. S-Sulfanylglutathione + Oxygen + H2O <=> Glutathione + Sulfite (R08678, EC 1.13.11.18). Catalysed by sulfur dioxygenase: 140148529.
Methanethiol => Hydrogen sulfide. Methanethiol + Oxygen + H2O <=> Hydrogen sulfide + Formaldehyde + Hydrogen peroxide (R01851, EC 1.8.3.4). Catalysed by methanethiol oxidase: 140142862.
Thiosulfate => Sulfite. Thiosulfate + Cyanide ion <=> Sulfite + Thiocyanate (R01931, EC 2.8.1.1). Catalysed by thiosulfate/3-mercaptopyruvate sulfurtransferase: 140151360.
